Sulfur metabolism - Staphylococcus schleiferi 2317-03
KEGG pathway sscz00920
Organism: Staphylococcus schleiferi 2317-03 (Prokaryotes > Bacteria > Bacilli > Staphylococcus)
The steps and any description are KEGG's general ones. This genome's genes are matched to them by orthology.
Class: Metabolism > Energy metabolism

Sulfur is an essential element for life and the metabolism of organic sulfur compounds plays an important role in the global sulfur cycle. Sulfur occurs in various oxidation states ranging from +6 in sulfate to -2 in sulfide (H2S). Sulfate reduction can occur in both an energy consuming assimilatory pathway and an energy producing dissimilatory pathway. The assimilatory pathway, which is found in a wide range of organisms, produces reduced sulfur compounds for the biosynthesis of S-containing amino acids and does not lead to direct excretion of sulfide. In the dissimilatory pathway, which is restricted to obligatory anaerobic bacterial and archaeal lineages, sulfate (or sulfur) is the terminal electron acceptor of the respiratory chain producing large quantities of inorganic sulfide. Both pathways start from the activation of sulfate by reaction with ATP to form adenylyl sulfate (APS). In the assimilatory pathway APS is converted to 3'-phosphoadenylyl sulfate (PAPS) and then reduced to sulfite, and sulfite is further reduced to sulfide by the assimilatory sulfite reductase. In the dissimilatory pathway APS is directly reduced to sulfite, and sulfite is further reduced to sulfide by the dissimilatory sulfite reductase. The capacity for oxidation of sulfur is quite widespread among bacteria and archaea, comprising phototrophs and chemolithoautotrophs. The SOX (sulfur-oxidation) system is a well-known sulfur oxidation pathway and is found in both photosynthetic and non-photosynthetic sulfur-oxidizing bacteria. Green sulfur bacteria and purple sulfur bacteria carry out anoxygenic photosynthesis with reduced sulfur compounds such as sulfide and elemental sulfur, as well as thiosulfate (in some species with the SOX system), as the electron donor for photoautotrophic growth. In some chemolithoautotrophic sulfur oxidizers (such as Thiobacillus denitrificans), it has been suggested that dissimilatory sulfur reduction enzymes operate in the reverse direction, forming a sulfur oxidation pathway from sulfite to APS and then to sulfate.

Cysteine biosynthesis, serine => cysteine (module M00021, complete in this genome)
1) L-Serine => O-Acetyl-L-serine. L-Serine + Acetyl-CoA <=> O-Acetyl-L-serine + CoA (R00586, EC 2.3.1.30). Catalysed by serine O-acetyltransferase: RN70_11320.
2) O-Acetyl-L-serine + Hydrogen sulfide => L-Cysteine. O-Acetyl-L-serine + Hydrogen sulfide <=> L-Cysteine + Acetate (R00897, EC 2.5.1.47). Catalysed by cysteine synthase: RN70_11495.

Further reactions
Thiosulfate => Tetrathionate. 2 Thiosulfate + Decylubiquinone <=> Tetrathionate + Decylubiquinol (R07177, EC 1.8.5.2). Catalysed by thiosulfate dehydrogenase (quinone) large subunit: RN70_00990, RN70_01655.
3'-Phosphoadenylyl sulfate => Adenylyl sulfate. 3'-Phosphoadenylyl sulfate + H2O <=> Adenylyl sulfate + Orthophosphate (R00508, EC 3.1.3.7). Catalysed by bifunctional oligoribonuclease and PAP phosphatase NrnA: RN70_05505.
O-Succinyl-L-homoserine + Hydrogen sulfide => Succinate + L-Homocysteine. O-Succinyl-L-homoserine + Hydrogen sulfide <=> L-Homocysteine + Succinate (R01288, EC 2.5.1.48). Catalysed by cystathionine gamma-synthase: RN70_12175.
L-Homocysteine => Hydrogen sulfide. L-Homocysteine + H2O <=> Hydrogen sulfide + Ammonia + 2-Oxobutanoate (R01283, EC 4.4.1.2). Catalysed by cystathionine gamma-lyase / homocysteine desulfhydrase: RN70_11795.
L-Homoserine => O-Succinyl-L-homoserine. Succinyl-CoA + L-Homoserine <=> CoA + O-Succinyl-L-homoserine (R01777, EC 2.3.1.46). Catalysed by homoserine O-acetyltransferase/O-succinyltransferase: RN70_00070.
Alkanesulfonate => Sulfite. Alkanesulfonate + Reduced FMN + Oxygen <=> Aldehyde + FMN + Sulfite + H2O (R07210, EC 1.14.14.5). Catalysed by FMN reductase: RN70_01500.
Methanesulfonic acid => Sulfite. Methanesulfonic acid + Reduced FMN + Oxygen <=> FMN + Sulfite + H2O + Formaldehyde (R10206, EC 1.14.14.34, 1.14.14.5). Catalysed by FMN reductase: RN70_01500.

Modules complete in this genome
Cysteine biosynthesis, serine => cysteine (M00021)
